TNS4
Organism: Homo sapiens
Evidence: text mining, prediction, high-throughput screens or automatic expansion of pathway diagrams; not curated as such by hand
Identifier: Q8IZW8
Protein name: Tensin-4

Text-mined or predicted regulation:
- Transcription factors without a cited paper, each regulates transcription of TNS4: BATF, BCL11A, BCL3, CHD2, EBF1, EP300, IRF4, MEF2A, MEF2C, NFKB1, PAX5, PBX3, POU2F2, RAD21, RXRA, SMC3, SP1, SPI1, SRF, TBP, TCF12, YY1, ZEB1 [ENCODE-distal]; CEBPA, CTCF, EGR1, ESR1, ETS1, HNF4A, PRDM14, RUNX1, STAT1, TAL1, TP53, ZNF263 [PAZAR, DoRothEA confidence D]; FOS [HOCOMOCO, PAZAR, DoRothEA confidence C]; GATA2 [JASPAR, PAZAR, DoRothEA confidence C]; NR3C1 [ENCODE-proximal]; SNAPC4 [ReMap, DoRothEA confidence D]; TFAP2C [ARACNe-GTEx, PAZAR, DoRothEA confidence D]